One subsystem of AGORA2 Paeniclostridium sordellii JGS6961, a genome-scale metabolic model of Paeniclostridium sordellii JGS6961, version 2.01: 12 reactions and 12 genes.
Reactions are grouped by the subsystem they have in other AGORA2 strains.

1. Cytosine Deaminase, EC 3.5.4.1
   cytosine + H2O + H+ -> Ammonium + uracil  (cytoplasm)
   Genes: Paeniclostridium_sordellii_JGS6961__.RAST.CDS.503 or Paeniclostridium_sordellii_JGS6961__.RAST.CDS.1386
   Rhea 20608; KEGG R00974; MetaNetX MNXR96927

2. Pyrimidine-Nucleoside Phosphorylase (Uracil), EC 2.4.2.2, 2.4.2.3
   phosphate + Uridine <-> alpha-D-Ribose 1-phosphate + uracil  (cytoplasm)
   Genes: Paeniclostridium_sordellii_JGS6961__.RAST.CDS.1361 or Paeniclostridium_sordellii_JGS6961__.RAST.CDS.2650 or Paeniclostridium_sordellii_JGS6961__.RAST.CDS.934
   Rhea 24391; KEGG R01876; MetaNetX MNXR103377

3. pyrimidine nucleoside phosphorylase cytosine, EC 2.4.2.2
   cytosine + alpha-D-Ribose 1-phosphate <-> Cytidine + phosphate  (cytoplasm)
   Genes: Paeniclostridium_sordellii_JGS6961__.RAST.CDS.1361 or Paeniclostridium_sordellii_JGS6961__.RAST.CDS.2650
   MetaNetX MNXR4547

4. Cytidine Deaminase, EC 3.5.4.5
   Cytidine + H2O + H+ -> Ammonium + Uridine  (cytoplasm)
   Genes: Paeniclostridium_sordellii_JGS6961__.RAST.CDS.2284
   Rhea 16072; KEGG R01878; MetaNetX MNXR97039

5. DCMP Deaminase, EC 3.5.4.12
   dCMP + H2O + H+ <-> dUMP + Ammonium  (cytoplasm)
   Genes: Paeniclostridium_sordellii_JGS6961__.RAST.CDS.1392
   Rhea 22927; KEGG R01663; MetaNetX MNXR97185

6. 5-Nucleotidase (dUMP), EC 3.1.3.5, 3.1.3.89
   dUMP + H2O -> Deoxyuridine + phosphate  (cytoplasm)
   Genes: Paeniclostridium_sordellii_JGS6961__.RAST.CDS.1393
   Rhea 29358; KEGG R02102; MetaNetX MNXR102028

7. Deoxycytidine Deaminase, EC 3.5.4.5
   Deoxycytidine + H2O + H+ -> Deoxyuridine + Ammonium  (cytoplasm)
   Genes: Paeniclostridium_sordellii_JGS6961__.RAST.CDS.2284
   Rhea 13436; KEGG R02485; MetaNetX MNXR97207

8. Dihydropyrimidinase (5, 6-Dihydrouracil), EC 3.5.2.2
   5,6-dihydrouracil + H2O -> N-carbamoyl-beta-alaninate + H+  (cytoplasm)
   Genes: Paeniclostridium_sordellii_JGS6961__.RAST.CDS.2876
   Rhea 16124; KEGG R02269; MetaNetX MNXR97432

9. Dihydropyrimidinase (Dihydrothymine), EC 3.5.2.2
   5,6-dihydrothymine + H2O -> 3-Ureidoisobutyrate + H+  (cytoplasm)
   Genes: Paeniclostridium_sordellii_JGS6961__.RAST.CDS.2876
   MetaNetX MNXR97433

10. DUTP Diphosphatase, EC 3.6.1.-, 3.6.1.23, 3.6.1.9
   dUTP + H2O -> dUMP + H+ + Diphosphate  (cytoplasm)
   Genes: Paeniclostridium_sordellii_JGS6961__.RAST.CDS.849 or Paeniclostridium_sordellii_JGS6961__.RAST.CDS.2956
   Rhea 10251; KEGG R02100; MetaNetX MNXR97822

11. 5-Methylcytosine aminohydrolase, EC 3.5.4.1
   5-Methylcytosine + H2O + H+ -> Ammonium + Thymine  (cytoplasm)
   Genes: Paeniclostridium_sordellii_JGS6961__.RAST.CDS.1386 or Paeniclostridium_sordellii_JGS6961__.RAST.CDS.503
   MetaNetX MNXR83288

12. P1,P4-Bis(5-nucleosyl)-tetraphosphate nucleotidohydrolase, EC 3.6.1.17
   H2O + P1,P4-Bis(5-uridyl) tetraphosphate; UppppU <-> 2 H+ + UMP + UTP  (cytoplasm)
   Genes: Paeniclostridium_sordellii_JGS6961__.RAST.CDS.2293
   MetaNetX MNXR73713

Subsystem: Pyrimidine catabolism